LPS lipid A biosynthesis in Pontimicrobium aquaticum

Class: Bacterial outer membrane biogenesis. Proteins placed by automatic annotation (unreviewed entries).

Member: UDP-3-O-(3-hydroxymyristoyl)glucosamine N-acyltransferase (EC 2.3.1.191). Genes: lpxD (E5167_13055, A0A4U0EP66)
  a UDP-3-O-[(3R)-3-hydroxyacyl]-alpha-D-glucosamine + a (3R)-hydroxyacyl-[ACP] = a UDP-2-N,3-O-bis[(3R)-3-hydroxyacyl]-alpha-D-glucosamine + holo-[ACP] + H(+) [RHEA:53836]
